AGORA2 Neisseria cinerea ATCC 14685: Peptide metabolism
Organism: Neisseria cinerea ATCC 14685
18 reactions and 3 genes.
Reactions are grouped by the subsystem they have in other AGORA2 strains.

reaction | equation | compartment | EC | gene rule | PMID
Hydrolysis of L-alanyl-L-aspartate | L-alanyl-L-aspartate + Water <=> L-alanine + L-aspartate | cytoplasm | 3.4.11.23 | g.2181.peg.312 or g.2181.peg.1565 or g.2181.peg.189 | -
Hydrolysis of L-alanyl-L-glutamine | L-alanyl-L-glutamine + Water <=> L-alanine + L-glutamine | cytoplasm | 3.4.11.23 | g.2181.peg.312 or g.2181.peg.1565 or g.2181.peg.189 | -
Hydrolysis of L-alanyl-L-glutamate | L-alanyl-L-glutamate + Water <=> L-alanine + L-glutamate | cytoplasm | 3.4.11.23 | g.2181.peg.312 or g.2181.peg.1565 or g.2181.peg.189 | -
Hydrolysis of L-alanylglycine | L-alanylglycine + Water <=> L-alanine + Glycine | cytoplasm | 3.4.11.23 | g.2181.peg.312 or g.2181.peg.1565 or g.2181.peg.189 | -
Hydrolysis of L-alanyl-L-histidine | L-alanyl-L-histidine + Water <=> L-alanine + L-histidine | cytoplasm | 3.4.11.23 | g.2181.peg.312 or g.2181.peg.1565 or g.2181.peg.189 | -
Hydrolysis of L-alanyl-L-leucine | L-alanyl-L-leucine + Water <=> L-alanine + L-leucine | cytoplasm | 3.4.11.23 | g.2181.peg.312 or g.2181.peg.1565 or g.2181.peg.189 | -
Hydrolysis of L-alanyl-L-threonine | L-alanyl-L-threonine + Water <=> L-alanine + L-threonine | cytoplasm | 3.4.11.23 | g.2181.peg.312 or g.2181.peg.1565 or g.2181.peg.189 | -
Hydrolysis of L-methionyl-L-alanine | Water + L-methionyl-L-alanine <=> L-alanine + L-methionine | cytoplasm | 3.4.11.23 | g.2181.peg.312 or g.2181.peg.1565 or g.2181.peg.189 | -
Hydrolysis of Glycyl-L-methionine | Glycyl-L-methionine + Water <=> Glycine + L-methionine | cytoplasm | 3.4.11.23 | g.2181.peg.312 or g.2181.peg.1565 or g.2181.peg.189 | -
Hydrolysis of Glycyl-L-asparagine | Glycyl-L-asparagine + Water <=> L-asparagine + Glycine | cytoplasm | 3.4.11.23 | g.2181.peg.312 or g.2181.peg.1565 or g.2181.peg.189 | -
Hydrolysis of Glycyl-L-aspartate | Glycyl-L-aspartate + Water <=> L-aspartate + Glycine | cytoplasm | 3.4.11.23 | g.2181.peg.312 or g.2181.peg.1565 or g.2181.peg.189 | -
Hydrolysis of Glycyl-L-glutamine | Glycyl-L-glutamine + Water <=> L-glutamine + Glycine | cytoplasm | 3.4.11.23 | g.2181.peg.312 or g.2181.peg.1565 or g.2181.peg.189 | -
Hydrolysis of Glycyl-L-glutamate | Glycyl-L-glutamate + Water <=> L-glutamate + Glycine | cytoplasm | 3.4.11.23 | g.2181.peg.312 or g.2181.peg.1565 or g.2181.peg.189 | -
Hydrolysis of Glycylleucine | Glycylleucine + Water <=> Glycine + L-leucine | cytoplasm | 3.4.11.2 | g.2181.peg.312 or g.2181.peg.1565 or g.2181.peg.189 | -
Hydrolysis of Glycylphenylalanine | Glycylphenylalanine + Water <=> Glycine + L-phenylalanine | cytoplasm | 3.4.11.2 | g.2181.peg.312 or g.2181.peg.1565 or g.2181.peg.189 | -
Hydrolysis of Prolylglycine | Glycylproline + Water <=> Glycine + L-proline | cytoplasm | 3.4.13.18 | g.2181.peg.312 or g.2181.peg.1565 or g.2181.peg.189 | -
Hydrolysis of Glycyl-L-tyrosine | Glycyl-L-tyrosine + Water <=> Glycine + L-tyrosine | cytoplasm | 3.4.11.23 | g.2181.peg.312 or g.2181.peg.1565 or g.2181.peg.189 | -
Gly-Cys aminopeptidase | Gly-Cys + Water => L-cysteine + Glycine | cytoplasm | - | g.2181.peg.312 or g.2181.peg.1565 or g.2181.peg.189 | -

Genes: g.2181.peg.312, g.2181.peg.1565, g.2181.peg.189